One subsystem of Gut microbiome atlas model msp_1866, a genome-scale metabolic model of unclassified Clostridium (metagenomic species pangenome msp_1866): 46 reactions.
The model file names no subsystems; reactions are grouped by the subsystem or pathway that their identifiers have in BiGG, VMH, KEGG or MetaCyc, so a group may be only a fragment of its pathway.

- ATP + 2'-Deoxy-5-hydroxymethylcytidine-5'-diphosphate <-> ADP + 2'-Deoxy-5-hydroxymethylcytidine-5'-triphosphate in the cytosol. rxn00107 (EC 2.7.4.6), no gene assigned.
- ATP + UDP <-> ADP + UTP in the cytosol. ATP:nucleoside-diphosphate phosphatransferase (EC 2.7.4.6), no gene assigned.
- UTP + Cytidine -> UDP + CMP in the cytosol. UTP:cytidine 5'-phosphotransferase (EC 2.7.1.48), no gene assigned.
- ATP + NH3 + UTP <-> ADP + Phosphate + CTP + 2 H+ in the cytosol. UTP:ammonia ligase(ADP-forming) (EC 6.3.4.2), no gene assigned.
- H2O + CTP -> PPi + CMP in the cytosol. CTP pyrophosphohydrolase (EC 3.6.1.8), no gene assigned.
- ATP + CDP <-> ADP + CTP in the cytosol. ATP:nucleoside-diphosphate phosphatransferase (EC 2.7.4.6), no gene assigned.
- H2O + ATP + L-Glutamine + UTP -> ADP + Phosphate + L-Glutamate + CTP + 2 H+ in the cytosol. UTP:ammonia ligase(ADP-forming) (EC 6.3.4.2), no gene assigned.
- H2O + UTP -> PPi + UMP in the cytosol. Uridine triphosphate pyrophosphohydrolase (EC 3.6.1.8, 3.6.1.19), no gene assigned.
- ATP + UMP <-> ADP + UDP in the cytosol. ATP:nucleoside-phosphate phosphotransferase (EC 2.7.4.4, 2.7.4.14, 2.7.4.22, 2.7.4.-), no gene assigned.
- H2O + UMP -> Phosphate + H+ + Uridine in the cytosol. Uridine 5'-monophosphate phosphohydrolase (EC 3.1.3.5, 3.1.3.5), no gene assigned.
- ATP + Uridine -> ADP + UMP in the cytosol. ATP:uridine 5'-phosphotransferase (EC 2.7.1.48), no gene assigned.
- H+ + Orotidylic acid <-> CO2 + UMP in the cytosol. Orotidine-5'-phosphate carboxy-lyase (EC 4.1.1.23), no gene assigned.
- UTP + Uridine -> UDP + UMP in the cytosol. UTP:uridine 5'-phosphotransferase (EC 2.7.1.48), no gene assigned.
- GTP + Uridine -> GDP + UMP in the cytosol. GTP:uridine 5'-phosphotransferase (EC 2.7.1.48), no gene assigned.
- ITP + Uridine -> IDP + UMP in the cytosol. ITP:uridine 5'-phosphotransferase (EC 2.7.1.48), no gene assigned.
- H2O + Uridine <-> Uracil + D-Ribose in the cytosol. Uridine ribohydrolase (EC 3.2.2.3, 3.2.2.8), no gene assigned.
- Phosphate + H+ + Deoxyuridine <-> Uracil + deoxyribose-1-phosphate in the cytosol. deoxyuridine:orthophosphate 2-deoxy-D-ribosyltransferase (EC 2.4.2.1, 2.4.2.4, 2.4.2.23, 2.4.2.2), no gene assigned.
- dGTP + Uridine -> UMP + dGDP in the cytosol. dGTP:uridine 5'-phosphotransferase (EC 2.7.1.48), no gene assigned.
- Uridine + dUTP -> UMP + dUDP in the cytosol. dUTP:uridine 5'-phosphotransferase (EC 2.7.1.48), no gene assigned.
- ATP + dUDP <-> ADP + dUTP in the cytosol. ATP:nucleoside-diphosphate phosphatransferase (EC 2.7.4.6), no gene assigned.
- H2O + dUTP -> PPi + dUMP in the cytosol. dUTP nucleotidohydrolase (EC 3.6.1.19, 3.6.1.23), no gene assigned.
- H2O + dUMP -> Phosphate + H+ + Deoxyuridine in the cytosol. 5'-nucleotidase (dUMP) (EC 3.1.3.5, 3.1.3.5), no gene assigned.
- ATP + Deoxyuridine -> ADP + dUMP in the cytosol. ATP:deoxyuridine 5'-phosphotransferase (EC 2.7.1.21), no gene assigned.
- dUTP + Cytidine -> CMP + dUDP in the cytosol. dUTP:cytidine 5'-phosphotransferase (EC 2.7.1.48), no gene assigned.
- UTP + trdrd -> H2O + dUTP + trdox in the cytosol. Ribonucleotide reductase: UTP (EC 1.17.4.2), no gene assigned.
- H2O + UDP-glucose -> Glucose-1-phosphate + UMP in the cytosol. UDPglucose pyrophosphohydrolase (EC 3.6.1.8, 3.6.1.9, 3.6.1.45), no gene assigned.
- H2O + CMP -> Phosphate + H+ + Cytidine in the cytosol. Cytidine-5'-monophosphate phosphohydrolase (EC 3.1.3.5, 3.1.3.5), no gene assigned.
- ATP + Cytidine -> ADP + CMP in the cytosol. ATP:cytidine 5'-phosphotransferase (EC 2.7.1.48), no gene assigned.
- GTP + Cytidine -> GDP + CMP in the cytosol. GTP:cytidine 5'-phosphotransferase (EC 2.7.1.48), no gene assigned.
- ITP + Cytidine -> CMP + IDP in the cytosol. ITP:cytidine 5'-phosphotransferase (EC 2.7.1.48), no gene assigned.
- dGTP + Cytidine -> CMP + dGDP in the cytosol. dGTP:cytidine 5'-phosphotransferase (EC 2.7.1.48), no gene assigned.
- ATP + CMP <-> ADP + CDP in the cytosol. ATP:CMP phosphotransferase (EC 2.7.4.14), no gene assigned.
- H2O + 2 ATP + L-Glutamine + H2CO3 -> 2 ADP + Phosphate + L-Glutamate + H+ + Carbamoylphosphate in the cytosol. Carbon-dioxide:L-glutamine amido-ligase (ADP-forming, (EC 6.3.5.5), no gene assigned.
- ATP + dTMP <-> ADP + dTDP in the cytosol. ATP:dTMP phosphotransferase (EC 2.7.4.12, 2.7.4.9), no gene assigned.
- H2O + Hydrouracil -> H+ + 3-Ureidopropanoate in the cytosol. 5,6-Dihydrouracil amidohydrolase (EC 3.5.2.2), no gene assigned.
- H2O + Dihydrothymine -> H+ + 3-Ureidoisobutyrate in the cytosol. 5,6-Dihydrothymine amidohydrolase (EC 3.5.2.2), no gene assigned.
- H2O + 2',3'-Cyclic UMP -> 3'-UMP in the cytosol. 2',3'-Cyclic UMP 3'-nucleotidohydrolase (EC 3.1.4.16), no gene assigned.
- H2O + 3'-UMP -> Phosphate + H+ + Uridine in the cytosol. Uridine 3'-monophosphate phosphohydrolase (EC 3.1.3.6), no gene assigned.
- H2O + 2',3'-Cyclic CMP -> 3'-CMP in the cytosol. 2',3'-Cyclic CMP 3'-nucleotidohydrolase (EC 3.1.4.16), no gene assigned.
- H2O + 3'-CMP -> Phosphate + H+ + Cytidine in the cytosol. Cytidine 3'-phosphate phosphohydrolase (EC 3.1.3.6), no gene assigned.
- NADP + trdrd -> NADPH + H+ + trdox in the cytosol. TRDR (EC 1.6.4.5, 1.8.1.9), no gene assigned.
- UDP + trdrd -> H2O + dUDP + trdox in the cytosol. 2'-Deoxyuridine 5'-diphosphate:oxidized-thioredoxin (EC 1.17.4.1), no gene assigned.
- O2 + S-Dihydroorotate -> H2O2 + Orotate in the cytosol. (S)-Dihydroorotate:oxygen oxidoreductase (EC 1.3.3.1, 1.3.99.11), no gene assigned.
- NADH + H+ + Orotate -> NAD + S-Dihydroorotate in the cytosol. (S)-Dihydroorotate:(acceptor) oxidoreductase (EC 1.3.1.14, 1.3.99.11, 1.3.3.2), no gene assigned.
- H2O + S-Dihydroorotate <-> H+ + N-Carbamoyl-L-aspartate in the cytosol. (S)-Dihydroorotate amidohydrolase (EC 3.5.2.3), no gene assigned.
- PRPP + Orotate -> PPi + Orotidylic acid in the cytosol. Orotidine-5'-phosphate:pyrophosphate phosphoribosyltransferase (EC 2.4.2.10), no gene assigned.

Subsystem: Pyrimidine metabolism